Organism: Salvia bowleyana
Source: MapMan bin assignment (PLAZA 5.0)

Genes assigned to this bin (2):
- SalBow2G1414
- SalBow6G6351

MapMan bin: External stimuli response > symbiont > symbiosis signalling pathway > calcium cation channel (DMI1/Pollux/Castor)
Identifier: 26.10.1.4
Parent bin: External stimuli response > symbiont > symbiosis signalling pathway
